Mammary gland development: puberty - stage 2 of 4
Canis familiaris pathway, WikiPathways WP2814
This pathway was inferred from Homo sapiens pathway WP2814.gpml (WP2814_r137065) with a 85.0% conversion rate.
Classified as: regulatory pathway; milk secreting cell

The primary mammary gland persists until puberty, when it grows and becomes branched. This results in the formation of secondary mammary gland. 
ESR1 and NRIP1 co-regulate PGR, STAT5A and AREG, which control proliferation and differentiation during mammary gland development. NRIP1 is also required for ductal elongation, in both epithelial and in stromal compartments 1. Estrogen may also execute its growth effect through EGF. Especially, ERBB2, an EGF receptor, may activate or inhibit the growth according to the stage of development. In puberty, ERBB2 impairs mammary epithelial cell proliferation 2.
AP1 regulates postnatal mammary gland development, mainly in puberty. Some AP1-dependent genes are shown in the figure 3. FOSL1 is a FOS family member. FOS family members dimerize with JUN family members to form AP1 complex. MYC and CCND1 are associated with cell proliferation. VIM is a component of intermediate filaments and FN1 is related to cell adhesion and migration. TIMP1 is a protease inhibitor.

Interactions (the order is not curated; it follows the arrows of the diagram):
1. [Embryonic development] -> [Puberty]
2. [Puberty] -> [Pregnancy and lactation]
3. [Pregnancy and lactation] -> [Involution]
4. AP1 -> FOSL1 (dashed line; PMID 16678816)
5. AP1 -> MYC (dashed line; PMID 16678816)
6. AP1 -> CCND1 (dashed line; PMID 16678816)
7. AP1 -> VIM (dashed line; PMID 16678816)
8. AP1 -> FN1 (dashed line; PMID 16678816)
9. AP1 -> TIMP1 (dashed line; PMID 16678816)
10. EGF -> ERBB2 (PMID 11146549)
11. ERBB2 -> [Estrogen signaling pathway] (PMID 11146549)
12. ESR1 -> PGR (PMID 23404106)
13. ESR1 -> STAT5A (PMID 23404106)
14. ESR1 -> AREG (PMID 23404106)
15. NRIP1 -> PGR (PMID 23404106)
16. NRIP1 -> STAT5A (PMID 23404106)
17. NRIP1 -> AREG (PMID 23404106)

Genes and proteins (13): PGR, EGF, ESR1, STAT5A, ERBB2, FOSL1, AREG, FN1, VIM, NRIP1, MYC, TIMP1, CCND1

Linked pathways: Estrogen signaling pathway; Puberty; Involution; Pregnancy and lactation; Embryonic development
Diagram labels: Mammary gland development pathway
References:
- Nautiyal J et al. (2013) The transcriptional co-factor RIP140 regulates mammary gland development by promoting the generation of key mitogenic signals. Development. PMID 23404106
- Mukherjee S et al. (2000) Ductal growth is impeded in mammary glands of C-neu transgenic mice. Oncogene. PMID 11146549
- Shen Q et al. (2006) The AP-1 transcription factor regulates postnatal mammary gland development. Dev Biol. PMID 16678816